# Starch and sucrose metabolism - Cellulomonas dongxiuzhuiae
KEGG pathway cdon00500
Organism: Cellulomonas dongxiuzhuiae (Prokaryotes > Bacteria > Actinomycetota > Cellulomonas)
The steps and any description are KEGG's general ones. This genome's genes are matched to them by orthology.
Only part of this genome's gene assignments is listed here.
Class: Metabolism > Carbohydrate metabolism

Trehalose biosynthesis, D-glucose-1P => trehalose (module M00565, partly present):
Step 1: D-Glucose 1-phosphate => ADP-glucose. ATP + D-Glucose 1-phosphate <=> Diphosphate + ADP-glucose (R00948, EC 2.7.7.27). Catalysed by glucose-1-phosphate adenylyltransferase: KKR89_08260.
Step 2: ADP-glucose => Amylose. Reaction R02421.
Step 3: Amylose <=> Starch (R02110, EC 2.4.1.18). Catalysed by 1,4-alpha-glucan branching enzyme: glgB (KKR89_05380).
Step 4: Starch => Maltodextrin. Starch + n H2O <=> (n+1) Maltodextrin (R11261, EC 3.2.1.68). Catalysed by isoamylase: glgX (KKR89_05430), glgX (KKR89_08560).
Step 5: Maltodextrin <=> 1-alpha-D-[(1->4)-alpha-D-Glucosyl](n-1)-alpha-D-glucopyranoside (R01824, EC 5.4.99.15). Catalysed by (1->4)-alpha-D-glucan 1-alpha-D-glucosylmutase: treY (KKR89_08555).
Step 6: 1-alpha-D-[(1->4)-alpha-D-Glucosyl](n-1)-alpha-D-glucopyranoside => alpha,alpha-Trehalose. 1-alpha-D-[(1->4)-alpha-D-Glucosyl](n-1)-alpha-D-glucopyranoside + H2O <=> alpha,alpha-Trehalose + Maltodextrin (R11256, EC 3.2.1.141). Catalysed by maltooligosyltrehalose trehalohydrolase: treZ (KKR89_08550).

Glycogen degradation, glycogen => glucose-6P (module M00855, partly present):
Step 1: Starch => D-Glucose 1-phosphate. Starch + Orthophosphate <=> Amylose + D-Glucose 1-phosphate (R02111, EC 2.4.1.1). Catalysed by glycogen phosphorylase: KKR89_02750, glgP (KKR89_05415); 4-alpha-glucanotransferase: malQ (KKR89_06690).
Step 2: D-Glucose 1-phosphate <=> D-Glucose 6-phosphate (R08639, EC 5.4.2.2). Catalysed by phosphoglucomutase: pgm (KKR89_16050).

Further reactions:
* D-Glucose 1-phosphate => UDP-glucose. UTP + D-Glucose 1-phosphate <=> Diphosphate + UDP-glucose (R00289, EC 2.7.7.9). Catalysed by UTP--glucose-1-phosphate uridylyltransferase: KKR89_04195.
* D-Glucose => D-Glucose 6-phosphate. ATP + D-Glucose <=> ADP + D-Glucose 6-phosphate (R00299, EC 2.7.1.2). Catalysed by glucokinase: KKR89_10480.
* D-Glucose 6-phosphate <=> D-Fructose 6-phosphate (R00771, EC 5.3.1.9). Catalysed by glucose-6-phosphate isomerase: pgi (KKR89_06365).
* UDP-glucose + D-Glucose 6-phosphate => alpha,alpha'-Trehalose 6-phosphate. UDP-glucose + alpha-D-Glucose 6-phosphate <=> UDP + alpha,alpha'-Trehalose 6-phosphate (R02737, EC 2.4.1.15). Catalysed by trehalose 6-phosphate synthase: KKR89_03360.
* alpha,alpha'-Trehalose 6-phosphate => alpha,alpha-Trehalose. alpha,alpha'-Trehalose 6-phosphate + H2O <=> alpha,alpha-Trehalose + Orthophosphate (R02778, EC 3.1.3.12). Catalysed by trehalose 6-phosphate phosphatase: otsB (KKR89_03355).
* alpha,alpha-Trehalose => alpha,alpha'-Trehalose 6-phosphate. alpha,alpha-Trehalose + Protein N(pi)-phospho-L-histidine <=> alpha,alpha'-Trehalose 6-phosphate + Protein histidine (R02780, EC 2.7.1.201). Catalysed by sugar PTS system EIIA component: KKR89_06665.
* D-Glucose 1-phosphate + ADP-glucose => alpha-Maltose 1-phosphate. ADP-glucose + D-Glucose 1-phosphate <=> ADP + alpha-Maltose 1-phosphate (R11530, EC 2.4.1.342). Catalysed by alpha-maltose-1-phosphate synthase: glgA (KKR89_08265).
* alpha-Maltose 1-phosphate => Amylose. alpha-Maltose 1-phosphate + Amylose(n) <=> Orthophosphate + Amylose(n+2) (R09994, EC 2.4.99.16). Catalysed by starch synthase (maltosyl-transferring): KKR89_05410.
* Cellulose => Cellobiose. Cellulose + H2O <=> Cellulose + Cellobiose (R02886, EC 3.2.1.91). Catalysed by cellulose 1,4-beta-cellobiosidase: KKR89_09375.
* Cellobiose => D-Glucose. Cellobiose + H2O <=> 2 D-Glucose (R00306, EC 3.2.1.21). Catalysed by beta-glucosidase: KKR89_15050, KKR89_17545; beta-glucosidase: KKR89_05320.
* Cellobiose => D-Glucose 1-phosphate + D-Glucose. Cellobiose + Orthophosphate <=> D-Glucose 1-phosphate + D-Glucose (R00952, EC 2.4.1.20). Catalysed by cellobiose phosphorylase: KKR89_00665.
* Cellulose => Cellodextrin. Cellulose + H2O <=> Cellulose + Cellodextrin (R11307, EC 3.2.1.4). Catalysed by endoglucanase: KKR89_00085, KKR89_02380, KKR89_07390, KKR89_17665.
* Cellodextrin => Cellobiose + D-Glucose. Cellodextrin + (n-2) H2O <=> (n-2) D-Glucose + Cellobiose (R02887, EC 3.2.1.21). Catalysed by beta-glucosidase: KKR89_15050, KKR89_17545; beta-glucosidase: KKR89_05320.
* Cellodextrin <=> Cellobiose (R11308, EC 3.2.1.4, 3.2.1.91). Catalysed by endoglucanase: KKR89_00085, KKR89_02380, KKR89_07390, KKR89_17665; cellulose 1,4-beta-cellobiosidase: KKR89_09375.
* Starch <=> Dextrin + Maltose (R02112, EC 3.2.1.1, 3.2.1.133). Catalysed by cyclomaltodextrinase / maltogenic alpha-amylase / neopullulanase: KKR89_17265; maltose alpha-D-glucosyltransferase / alpha-amylase: treS (KKR89_05405).
* Maltose => D-Glucose. Maltose + H2O <=> 2 D-Glucose (R00028, EC 3.2.1.20). Catalysed by alpha-glucosidase: KKR89_11020.
* Maltose <=> alpha,alpha-Trehalose (R01557, EC 5.4.99.16). Catalysed by maltose alpha-D-glucosyltransferase / alpha-amylase: treS.
* Maltose => Maltose 6'-phosphate. Protein N(pi)-phospho-L-histidine + Maltose <=> Protein histidine + Maltose 6'-phosphate (R04111, EC 2.7.1.208). Catalysed by sugar PTS system EIIA component: KKR89_06665.
* Maltose => D-Glucose + Amylose. Amylose + n D-Glucose <=> n Maltose (R05196, EC 2.4.1.25). Catalysed by 4-alpha-glucanotransferase: malQ.
* Maltose => alpha-Maltose 1-phosphate. ATP + Maltose <=> ADP + alpha-Maltose 1-phosphate (R09945, EC 2.7.1.175). Catalysed by maltokinase: KKR89_05400.
* Dextrin => D-Glucose. Dextrin + H2O <=> D-Glucose + Dextrin (R01791, EC 3.2.1.10). Catalysed by oligo-1,6-glucosidase: KKR89_05615.
* Cyclomaltodextrin => Maltodextrin. Cyclomaltodextrin + H2O <=> Maltodextrin (R03122, EC 3.2.1.54). Catalysed by cyclomaltodextrinase / maltogenic alpha-amylase / neopullulanase: KKR89_17265.
* Maltodextrin => Maltose. Maltodextrin + H2O <=> Maltose (R11262, EC 3.2.1.1, 3.2.1.133). Catalysed by cyclomaltodextrinase / maltogenic alpha-amylase / neopullulanase: KKR89_17265; maltose alpha-D-glucosyltransferase / alpha-amylase: treS.
* Sucrose => D-Glucose + D-Fructose. Sucrose + H2O <=> D-Fructose + D-Glucose (R00801, EC 3.2.1.10, 3.2.1.20). Catalysed by oligo-1,6-glucosidase: KKR89_05615; alpha-glucosidase: KKR89_11020.
* D-Fructose => D-Fructose 6-phosphate. ATP + D-Fructose <=> ADP + D-Fructose 6-phosphate (R00760, EC 2.7.1.4). Catalysed by fructokinase: KKR89_04735.
* Sucrose <=> D-Fructose + D-Glucose 1-phosphate. Sucrose + Orthophosphate <=> D-Fructose + D-Glucose 1-phosphate (R00803, EC 2.4.1.7). Catalysed by sucrose phosphorylase: KKR89_16675.
* Isomaltose => D-Glucose. Isomaltose + H2O <=> alpha-D-Glucose + D-Glucose (R01718, EC 3.2.1.10). Catalysed by oligo-1,6-glucosidase: KKR89_05615.
* beta-D-Glucoside => D-Glucose. beta-D-Glucoside + H2O <=> D-Glucose + ROH (R03527, EC 3.2.1.21). Catalysed by beta-glucosidase: KKR89_15050, KKR89_17545; beta-glucosidase: KKR89_05320.
